Organism: Paracoccus onubensis. Proteins placed by automatic annotation (unreviewed entries).

Member: aldose 1-epimerase (EC 5.1.3.3). Genes: D3P04_18740 (A0A418SP68)
  alpha-D-glucose = beta-D-glucose [RHEA:10264]

Pathway: hexose metabolism (carbohydrate metabolism) in Paracoccus onubensis.
